A KEGG organism pathway
Organism: Cardinium endosymbiont cEper1 of Encarsia pergandiella (Prokaryotes > Bacteria > Bacteroidota > Cardinium)
Projected from a reference pathway through KEGG orthologs, so not all of it need apply to this organism.

## Reactions
UDP-N-acetyl-alpha-D-glucosamine => UDP-N-acetyl-3-(1-carboxyvinyl)-D-glucosamine. Phosphoenolpyruvate + UDP-N-acetyl-alpha-D-glucosamine <=> UDP-N-acetyl-3-(1-carboxyvinyl)-D-glucosamine + Orthophosphate (R00660, EC 2.5.1.7). Catalysed by UDP-N-acetylglucosamine 1-carboxyvinyltransferase: murA (CAHE_0022).
UDP-N-acetyl-3-(1-carboxyvinyl)-D-glucosamine => UDP-N-acetylmuramate. UDP-N-acetylmuramate + NAD+ <=> UDP-N-acetyl-3-(1-carboxyvinyl)-D-glucosamine + NADH + H+ (R03191, EC 1.3.1.98). Catalysed by UDP-N-acetylmuramate dehydrogenase: murB (CAHE_0497).
UDP-N-acetyl-3-(1-carboxyvinyl)-D-glucosamine => UDP-N-acetylmuramate. UDP-N-acetylmuramate + NADP+ <=> UDP-N-acetyl-3-(1-carboxyvinyl)-D-glucosamine + NADPH + H+ (R03192, EC 1.3.1.98). Catalysed by UDP-N-acetylmuramate dehydrogenase: murB.

The pathway described above: Amino sugar and nucleotide sugar metabolism - Cardinium endosymbiont cEper1 of Encarsia pergandiella
KEGG pathway che00520
Class: Metabolism > Glycan biosynthesis and metabolism
